A KEGG organism pathway
Organism: Bombus vosnesenskii (yellow-faced bumblebee) (Eukaryotes > Animals > Insects > Hymenoptera)
The steps and any description are KEGG's general ones. This genome's genes are matched to them by orthology.

[Genes]
Rpn3 (117232514): probable 26S proteasome non-ATPase regulatory subunit 3 [K03033]
117236700: 26S proteasome non-ATPase regulatory subunit 9 [K06693]
Rpn5 (117243043): 26S proteasome non-ATPase regulatory subunit 12 [K03035]
Rpn6 (117233608): 26S proteasome non-ATPase regulatory subunit 11 [K03036]
117236315: 26S proteasome non-ATPase regulatory subunit 6-like [K03037]
Rpn7 (117237708): 26S proteasome non-ATPase regulatory subunit 6 [K03037]
Rpn8 (117231568): 26S proteasome non-ATPase regulatory subunit 7 [K03038]
Rpn9 (117241819): 26S proteasome non-ATPase regulatory subunit 13 [K03039]
Rpn11 (117235413): 26S proteasome non-ATPase regulatory subunit 14 [K03030]
Rpn12 (117231311): 26S proteasome non-ATPase regulatory subunit 8 [K03031]
Sem1 (117235892): 26S proteasome complex subunit SEM1 [K10881]
Rpn10 (117230868): 26S proteasome non-ATPase regulatory subunit 4 [K03029]
Rpn1 (117236305): 26S proteasome non-ATPase regulatory subunit 2 [K03028]
117239520: 26S proteasome non-ATPase regulatory subunit 2-like [K03028]
Rpn2 (117234572): 26S proteasome non-ATPase regulatory subunit 1 [K03032]
Rpn13 (117233546): proteasomal ubiquitin receptor ADRM1-A isoform X1 [K06691]
Rpt1 (117232413): 26S proteasome regulatory subunit 7 [K03061]
Rpt2 (117232532): 26S proteasome regulatory subunit 4 [K03062]
Rpt6 (117231421): 26S proteasome regulatory subunit 8 [K03066]
Rpt4 (117239574): 26S proteasome regulatory subunit 10B [K03064]
Rpt5 (117243110): 26S proteasome regulatory subunit 6A-B [K03065]
Rpt3 (117238537): 26S proteasome regulatory subunit 6B [K03063]
REG (117233609): proteasome activator complex subunit 3 [K06698]
117231096: proteasome activator complex subunit 4-like isoform X1 [K06699]
117235814: proteasome subunit alpha type-6-like [K02730; EC 3.4.25.1]
Prosalpha2 (117240090): proteasome subunit alpha type-2 [K02726; EC 3.4.25.1]
Prosalpha3 (117232596): proteasome subunit alpha type-4 [K02728; EC 3.4.25.1]
Prosalpha4 (117230960): proteasome subunit alpha type-7-1 [K02731; EC 3.4.25.1]
Prosalpha5 (117232568): proteasome subunit alpha type-5 [K02729; EC 3.4.25.1]
Prosalpha6 (117239914): proteasome subunit alpha type-1 [K02725; EC 3.4.25.1]
Prosalpha7 (117234178): proteasome subunit alpha type-3 [K02727; EC 3.4.25.1]
Prosbeta1 (117241848): proteasome subunit beta type-6 [K02738; EC 3.4.25.1]
Prosbeta2 (117232970): proteasome subunit beta type-7 [K02739; EC 3.4.25.1]
Prosbeta3 (117243188): proteasome subunit beta type-3 [K02735; EC 3.4.25.1]
117231304: proteasome subunit beta type-2-like [K02734; EC 3.4.25.1]
Prosbeta5 (117232080): proteasome subunit beta type-5 [K02737; EC 3.4.25.1]
Prosbeta6 (117235259): proteasome subunit beta type-1 [K02732; EC 3.4.25.1]
Prosbeta7 (117242950): proteasome subunit beta type-4 [K02736; EC 3.4.25.1]
PI31 (117233706): proteasome inhibitor PI31 subunit [K06700]
Pomp (117240602): proteasome maturation protein [K11599]

The pathway described above: Proteasome - Bombus vosnesenskii (yellow-faced bumblebee)
KEGG pathway bvk03050
Class: Genetic Information Processing > Folding, sorting and degradation
